Renin-angiotensin system - Phyllostomus discolor (pale spear-nosed bat)
KEGG pathway pdic04614
Organism: Phyllostomus discolor (pale spear-nosed bat) (Eukaryotes > Animals > Mammals > Chiroptera)
Genes are placed on KEGG's reference pathway by orthology. The organism may not use every step.
Class: Organismal Systems > Endocrine system

Interactions and regulation (reference wiring, genes placed by orthology):
  Angiotensin (1-7) activates MAS1.
  REN activates IQCG/ATP6AP2.
  Angiotensin II activates AGTR2 and AGTR1.
  Angiotensin A activates AGTR2 and AGTR1.
  Angiotensin IV activates LNPEP.
  Angiotensin III activates AGTR2 and AGTR1.

Genes:
  LNPEP (114496094): leucyl-cystinyl aminopeptidase [K01257; EC 3.4.11.3]
  ACE (114502602): angiotensin-converting enzyme [K01283; EC 3.4.15.1]
  PRCP (114499443): lysosomal Pro-X carboxypeptidase isoform X1 [K01285; EC 3.4.16.2]
  114492074: cathepsin G-like isoform X1 [K01319; EC 3.4.21.20]
  114492075: cathepsin G-like [K01319; EC 3.4.21.20]
  PREP (114494272): prolyl endopeptidase [K01322; EC 3.4.21.26]
  KLK1 (114511508): kallikrein-1 isoform X1 [K01325; EC 3.4.21.35]
  114492443: chymase-like isoform X2 [K01329; EC 3.4.21.39]
  114492444: LOW QUALITY PROTEIN: mast cell protease 4-like [K01329; EC 3.4.21.39]
  REN (114512024): renin isoform X1 [K01380; EC 3.4.23.15]
  MME (114490570): neprilysin isoform X1 [K01389; EC 3.4.24.11]
  THOP1 (114502924): thimet oligopeptidase [K01392; EC 3.4.24.15]
  NLN (114501808): LOW QUALITY PROTEIN: neurolysin, mitochondrial [K01393; EC 3.4.24.16]
  AGTR1 (114490804): type-1 angiotensin II receptor [K04166]
  AGTR2 (114505095): angiotensin II receptor type 2 [K04167]
  MAS1 (114493776): proto-oncogene Mas [K04303]
  CPA3 (114490926): mast cell carboxypeptidase A [K08780; EC 3.4.17.1]
  ACE2 (114504693): angiotensin-converting enzyme 2 [K09708; EC 3.4.17.23]
  AGT (114512371): angiotensinogen [K09821]
  ANPEP (114488677): aminopeptidase N isoform X2 [K11140; EC 3.4.11.2]
  ENPEP (114492926): glutamyl aminopeptidase [K11141; EC 3.4.11.7]
  CTSA (114506534): lysosomal protective protein isoform X3 [K13289; EC 3.4.16.5]
  IQCG (114490904): renin receptor [K19514]
  ATP6AP2 (114504975): renin receptor [K19514]
